N-acetylneuraminate degradation in Ligilactobacillus ruminis ATCC 27782

Class: Amino-sugar metabolism. Proteins placed by automatic annotation (unreviewed entries).

Sub-pathway: D-fructose 6-phosphate from N-acetylneuraminate
Step 5 of 5: glucosamine-6-phosphate deaminase (EC 3.5.99.6). Genes: nagB (LRC_17720, G2SM16)
  alpha-D-glucosamine 6-phosphate + H2O = beta-D-fructose 6-phosphate + NH4(+) [RHEA:12172]
